Glutamine biosynthesis in Caminibacter mediatlanticus TB-2

Genome GCF_005843985.1 (Campylobacterota); 5 of 6 orthologous groups present.

- GlnA, Glutamine synthetase (COG0174; EC 6.3.1.2): FE773_RS08005 (WP_138323749.1, 488 aa)
  L-glutamate + NH4(+) + ATP = L-glutamine + ADP + phosphate + H(+)
- GltB1, Glutamate synthase domain 1 (COG0067; EC 1.4.1.13): FE773_RS02210 (WP_138322960.1, 1462 aa)
  2 L-glutamate + NADP(+) = L-glutamine + 2-oxoglutarate + NADPH + H(+)
- GltB2, Glutamate synthase domain 2 (COG0069; EC 1.4.1.13): FE773_RS02210 (WP_138322960.1, 1462 aa)
  2 L-glutamate + NADP(+) = L-glutamine + 2-oxoglutarate + NADPH + H(+)
- GltB3, Glutamate synthase domain 3 (COG0070; EC 1.4.1.13): FE773_RS02210 (WP_138322960.1, 1462 aa)
  2 L-glutamate + NADP(+) = L-glutamine + 2-oxoglutarate + NADPH + H(+)
- GltD, NADPH-dependent glutamate synthase small chain (COG0493; EC 1.4.1.13): FE773_RS06910 (WP_138323598.1, 473 aa)
  2 L-glutamate + NADP(+) = L-glutamine + 2-oxoglutarate + NADPH + H(+)
Not found in this genome: GdhA (COG0334)
